# Pantothenate and CoA biosynthesis - Oryzomicrobium terrae
KEGG pathway otr00770
Organism: Oryzomicrobium terrae (Prokaryotes > Bacteria > Betaproteobacteria > Oryzomicrobium)
Genes are placed on KEGG's reference pathway by orthology. The organism may not use every step.
Only part of this genome's gene assignments is listed here.
Class: Metabolism > Metabolism of cofactors and vitamins

Coenzyme A biosynthesis, pantothenate => CoA (module M00120, complete in this genome):
(1) Pantothenate => D-4'-Phosphopantothenate. ATP + Pantothenate <=> ADP + D-4'-Phosphopantothenate (R03018, EC 2.7.1.33). Catalysed by biotin---[acetyl-CoA-carboxylase] ligase / type III pantothenate kinase: birA (OTERR_04740).
(2) D-4'-Phosphopantothenate => (R)-4'-Phosphopantothenoyl-L-cysteine. CTP + D-4'-Phosphopantothenate + L-Cysteine <=> CMP + Diphosphate + (R)-4'-Phosphopantothenoyl-L-cysteine (R04231, EC 6.3.2.5). Catalysed by phosphopantothenoylcysteine decarboxylase / phosphopantothenate---cysteine ligase: dfp (OTERR_06840).
(3) (R)-4'-Phosphopantothenoyl-L-cysteine => Pantetheine 4'-phosphate. (R)-4'-Phosphopantothenoyl-L-cysteine <=> Pantetheine 4'-phosphate + CO2 (R03269, EC 4.1.1.36). Catalysed by phosphopantothenoylcysteine decarboxylase / phosphopantothenate---cysteine ligase: dfp.
(4) Pantetheine 4'-phosphate <=> Dephospho-CoA. ATP + Pantetheine 4'-phosphate <=> Diphosphate + Dephospho-CoA (R03035, EC 2.7.7.3). Catalysed by pantetheine-phosphate adenylyltransferase: coaD (OTERR_04030).
(5) Dephospho-CoA => CoA. ATP + Dephospho-CoA <=> ADP + CoA (R00130, EC 2.7.1.24). Catalysed by dephospho-CoA kinase: coaE (OTERR_04710).

Pantothenate biosynthesis, valine/L-aspartate => pantothenate (module M00119, partly present):
(1) L-Valine <=> 3-Methyl-2-oxobutanoic acid. L-Valine + 2-Oxoglutarate <=> 3-Methyl-2-oxobutanoic acid + L-Glutamate (R01214, EC 2.6.1.42). Catalysed by branched-chain amino acid aminotransferase: ilvE (OTERR_11640), ilvE (OTERR_22610), ilvE (OTERR_25540).
(2) 3-Methyl-2-oxobutanoic acid => 2-Dehydropantoate. 5,10-Methylenetetrahydrofolate + 3-Methyl-2-oxobutanoic acid + H2O <=> Tetrahydrofolate + 2-Dehydropantoate (R01226, EC 2.1.2.11). Catalysed by 3-methyl-2-oxobutanoate hydroxymethyltransferase: panB (OTERR_23750).
(3) 2-Dehydropantoate <=> (R)-Pantoate. Reaction R02472.
(4) New starting compound: L-Aspartate => beta-Alanine. L-Aspartate <=> beta-Alanine + CO2 (R00489, EC 4.1.1.11). Catalysed by aspartate 1-decarboxylase: panD (OTERR_23770).
(5) (R)-Pantoate + beta-Alanine => Pantothenate. ATP + (R)-Pantoate + beta-Alanine <=> AMP + Diphosphate + Pantothenate (R02473, EC 6.3.2.1). Catalysed by pantoate--beta-alanine ligase: panC (OTERR_23760).

Further reactions:
- 3-Aminopropanal => beta-Alanine. 3-Aminopropanal + NAD+ + H2O <=> beta-Alanine + NADH + H+ (R00904, EC 1.2.1.3). Catalysed by aldehyde dehydrogenase (NAD+): OTERR_00490, betB (OTERR_07080).
- CoA + Apo-[acyl-carrier protein] => Acyl-carrier protein + Adenosine 3',5'-bisphosphate. CoA + Apo-[acyl-carrier protein] <=> Adenosine 3',5'-bisphosphate + Acyl-carrier protein (R01625, EC 2.7.8.7). Catalysed by holo-[acyl-carrier protein] synthase: acpS (OTERR_16520).
- Pyruvate => (S)-2-Acetolactate. (S)-2-Acetolactate + CO2 <=> 2 Pyruvate (R00226, EC 2.2.1.6). Catalysed by acetolactate synthase I/II/III large subunit: ilvI (OTERR_07690), ilvB (OTERR_10190); acetolactate synthase I/III small subunit: ilvH (OTERR_07700), ilvN (OTERR_10200).
- (S)-2-Acetolactate => (R)-2,3-Dihydroxy-3-methylbutanoate. (R)-2,3-Dihydroxy-3-methylbutanoate + NADP+ <=> (S)-2-Acetolactate + NADPH + H+ (R04439, EC 1.1.1.86). Catalysed by ketol-acid reductoisomerase: ilvC (OTERR_07710).
- (R)-2,3-Dihydroxy-3-methylbutanoate => 3-Methyl-2-oxobutanoic acid. (R)-2,3-Dihydroxy-3-methylbutanoate <=> 3-Methyl-2-oxobutanoic acid + H2O (R04441, EC 4.2.1.9). Catalysed by dihydroxy-acid dehydratase: ilvD (OTERR_29330).
- Pantetheine => Pantetheine 4'-phosphate. ATP + Pantetheine <=> ADP + Pantetheine 4'-phosphate (R02971, EC 2.7.1.33). Catalysed by biotin---[acetyl-CoA-carboxylase] ligase / type III pantothenate kinase: birA.
- N-((R)-Pantothenoyl)-L-cysteine => (R)-4'-Phosphopantothenoyl-L-cysteine. ATP + N-((R)-Pantothenoyl)-L-cysteine <=> ADP + (R)-4'-Phosphopantothenoyl-L-cysteine (R04391, EC 2.7.1.33). Catalysed by biotin---[acetyl-CoA-carboxylase] ligase / type III pantothenate kinase: birA.

Modules complete in this genome:
- Valine/isoleucine biosynthesis, pyruvate => valine / 2-oxobutanoate => isoleucine (M00019)
- Coenzyme A biosynthesis, pantothenate => CoA (M00120)
